Pathway: Sphingolipid metabolism - Burkholderia anthina
KEGG pathway bann00600
Organism: Burkholderia anthina (Prokaryotes > Bacteria > Betaproteobacteria > Burkholderia)
Genes are placed on KEGG's reference pathway by orthology. The organism may not use every step.
Only part of this genome's gene assignments is listed here.
Class: Metabolism > Lipid metabolism

[Reactions]
  N-Acylsphingosine => Glucosylceramide. UDP-glucose + N-Acylsphingosine <=> UDP + Glucosylceramide (R01497, EC 2.4.1.80). Catalysed by ceramide glucosyltransferase: hpnI (JFN94_05690), hpnI (JFN94_29855).
